# Secondary metabolism > terpenoids > carotenoid biosynthesis > xanthophylls > neoxanthin biosynthesis cofactor (NXD1)

Organism: Oryza alta
Source: MapMan bin assignment (PLAZA 5.0)

Genes assigned to this bin (2):
- GWHGAZTO009240
- GWHGAZTO061556

Identifier: 9.1.6.2.5
Parent bin: Secondary metabolism > terpenoids > carotenoid biosynthesis > xanthophylls
